AGORA2 Sphingosinicella microcystinivorans B9: Lipopolysaccharide biosynthesis
Organism: Sphingosinicella microcystinivorans B9
29 reactions.

- D-Arabinose + Pyruvate -> 3-Deoxy-D-manno-2-octulosonate in the cytosol. 3-Deoxy-D-manno-octulosonate synthase (EC 4.1.2.23), no gene assigned.
- CTP + 3-Deoxy-D-manno-2-octulosonate -> CMP-3-deoxy-D-manno-octulosonate + Diphosphate in the cytosol. 3-deoxy-manno-octulosonate cytidylyltransferase (EC 2.7.7.38), no gene assigned.
- CMP-3-deoxy-D-manno-octulosonate + KDO-lipid IV(A) <-> CMP + H+ + KDO(2)-lipid IV(A) in the cytosol. 3-deoxy-D-manno-octulosonic acid transferase (EC 2.4.99.13), no gene assigned.
- Dodecanoyl-ACP (n-C12:0ACP) + KDO(2)-lipid IV(A) -> acyl carrier protein + KDO(2)-lipid IV(A) with laurate in the cytosol. Endotoxin Synthesis (lauroyl transferase) (EC 2.3.1.-), no gene assigned.
- KDO(2)-lipid IV(A) with laurate + Myristoyl-ACP (n-C14:0ACP) -> acyl carrier protein + KDO(2)-lipid (A) in the cytosol. Endotoxin Synthesis (myristoyl transferase) (EC 2.3.1.-), no gene assigned.
- ADP-L-glycero-D-manno-heptose + KDO(2)-lipid (A) -> ADP + H+ + heptosyl-kdo2-lipidA in the cytosol. heptosyltransferase I (LPS core synthesis) (EC 2.4.1.-), no gene assigned.
- ADP-L-glycero-D-manno-heptose + heptosyl-kdo2-lipidA -> ADP + H+ + heptosyl-heptosyl-kdo2-lipidA in the cytosol. heptosyltransferase II (LPS core synthesis) (EC 2.4.1.-), no gene assigned.
- ATP + heptosyl-heptosyl-kdo2-lipidA -> ADP + H+ + phospho-heptosyl-heptosyl-kdo2-lipidA in the cytosol. LPS heptose kinase I (LPS core synthesis) (EC 2.7.1.166), no gene assigned.
- ADP-L-glycero-D-manno-heptose + phospho-heptosyl-heptosyl-kdo2-lipidA -> ADP + H+ + heptosyl-phospho-heptosyl-heptosyl-kdo2-lipidA in the cytosol. heptosyltransferase III (LPS core synthesis) (EC 2.4.1.-), no gene assigned.
- ATP + heptosyl-phospho-heptosyl-heptosyl-kdo2-lipidA -> ADP + H+ + phospho-heptosyl-phospho-heptosyl-heptosyl-kdo2-lipidA in the cytosol. LPS heptose kinase II (LPS core synthesis) (EC 2.7.1.167), no gene assigned.
- CMP-3-deoxy-D-manno-octulosonate + phospho-heptosyl-phospho-heptosyl-heptosyl-kdo2-lipidA -> CMP + H+ + kdo-phospho-heptosyl-phospho-heptosyl-heptosyl-kdo2-lipidA in the cytosol. 3-deoxy-D-manno-octulosonic acid transferase III (LPS core biosynthesis) (EC 2.4.99.12), no gene assigned.
- dTDP-L-rhamnose + kdo-phospho-heptosyl-phospho-heptosyl-heptosyl-kdo2-lipidA -> dTDP + H+ + inner core oligosaccharide lipid A (E coli) in the cytosol. rhamnosyltransferase I (LPS core biosynthesis) (EC 2.4.1.-), no gene assigned.
- inner core oligosaccharide lipid A (E coli) + UDPglucose -> glucosyl-inner core oligosaccharide lipid A + H+ + UDP in the cytosol. glucosyltransferase I (LPS core synthesis) (EC 2.4.1.-), no gene assigned.
- glucosyl-inner core oligosaccharide lipid A + UDPglucose -> galactosyl-glucosyl-inner core oligosaccharide lipid A + H+ + UDP in the cytosol. galactosyltransferase I (LPS core synthesis) (EC 2.4.1.-), no gene assigned.
- galactosyl-glucosyl-inner core oligosaccharide lipid A + UDPglucose -> glucosyl-galactosyl-glucosyl-inner core oligosaccharide lipid A + H+ + UDP in the cytosol. glucosyltransferase II (LPS core synthesis) (EC 2.4.1.-), no gene assigned.
- glucosyl-galactosyl-glucosyl-inner core oligosaccharide lipid A + UDPglucose -> glucosyl-glucosyl-galactosyl-glucosyl-inner core oligosaccharide lipid A + H+ + UDP in the cytosol. glucosyltransferase III (LPS core synthesis) (EC 2.4.1.-), no gene assigned.
- ADP-L-glycero-D-manno-heptose + glucosyl-glucosyl-galactosyl-glucosyl-inner core oligosaccharide lipid A -> ADP + core oligosaccharide lipid A + H+ in the cytosol. heptosyltransferase IV (LPS core synthesis) (EC 2.4.1.56), no gene assigned.
- CMP-3-deoxy-D-manno-octulosonate + 2,3,23-Tetrakis(beta-hydroxymyristoyl)-D-glucosaminyl-1,6-beta-D-glucosamine 1,4-bisphosphate -> CMP + H+ + KDO-lipid IV(A) in the cytosol. 3-deoxy-D-manno-octulosonic acid transferase (EC 2.4.99.12), no gene assigned.
- Sedoheptulose 7-phosphate <-> D-Glycero-D-manno-heptose 7-phosphate in the cytosol. sedoheptulose 7-phosphate isomerase (reversible) (EC 5.3.1.-), no gene assigned.
- ATP + D-Glycero-D-manno-heptose 7-phosphate -> ADP + D-Glycero-D-manno-heptose 1,7-bisphosphate + H+ in the cytosol. D-glycero-D-manno-heptose 7-phosphate kinase (EC 2.7.1.167, 2.7.7.70), no gene assigned.
- D-Glycero-D-manno-heptose 1,7-bisphosphate + H2O -> D-Glycero-D-manno-heptose 1-phosphate + phosphate in the cytosol. D-glycero-D-manno-heptose 1,7-bisphosphate phosphatase (EC 3.1.3.82, 3.1.3.83), no gene assigned.
- ATP + D-Glycero-D-manno-heptose 1-phosphate + H+ -> ADP-D-glycero-D-manno-heptose + Diphosphate in the cytosol. D-glycero-D-manno-hepose 1-phosphate adenyltransferase (EC 2.7.1.167, 2.7.7.70), no gene assigned.
- ADP-D-glycero-D-manno-heptose -> ADP-L-glycero-D-manno-heptose in the cytosol. ADP-D-glycero-D-manno-heptose epimerase (EC 5.1.3.20), no gene assigned.
- dTDP-4-dehydro-6-deoxy-L-mannose(2-) + H+ + NADPH <-> dTDP-L-rhamnose + NADP+ in the cytosol. dTDP-4-dehydrorhamnose reductase, reversible (EC 1.1.1.133), no gene assigned.
- H2O + UDP-3-O-(3-hydroxytetradecanoyl)-N-acetylglucosamine -> Acetate + UDP-3-O-(3-hydroxytetradecanoyl)-D-glucosamine in the cytosol. UDP-3-O-acetylglucosamine deacetylase (EC 3.5.1.108), no gene assigned.
- (R)-3-Hydroxytetradecanoyl-[acyl-carrier protein] + UDP-3-O-(3-hydroxytetradecanoyl)-D-glucosamine -> acyl carrier protein + H+ + UDP-2,3-bis(3-hydroxytetradecanoyl)glucosamine in the cytosol. UDP-3-O-(3-hydroxymyristoyl)glucosamine acyltransferase (EC 2.3.1.191), no gene assigned.
- 2,3-Bis(3-hydroxytetradecanoyl)-beta-D-glucosaminyl 1-phosphate + UDP-2,3-bis(3-hydroxytetradecanoyl)glucosamine -> H+ + Lipid A Disaccharide + UDP in the cytosol. Lipid A disaccaride synthase (EC 2.4.1.182), no gene assigned.
- ATP + Lipid A Disaccharide -> ADP + H+ + 2,3,23-Tetrakis(beta-hydroxymyristoyl)-D-glucosaminyl-1,6-beta-D-glucosamine 1,4-bisphosphate in the cytosol. Tetraacyldisaccharide 4kinase (EC 2.7.1.130), no gene assigned.
- H2O + UDP-2,3-bis(3-hydroxytetradecanoyl)glucosamine -> 2 H+ + 2,3-Bis(3-hydroxytetradecanoyl)-beta-D-glucosaminyl 1-phosphate + UMP in the cytosol. UDP-sugar hydrolase (EC 3.6.1.45), no gene assigned.